AGORA2 Collinsella aerofaciens ERR2230102: Glycolysis/gluconeogenesis
Organism: Collinsella aerofaciens ERR2230102
26 reactions and 24 genes.

reaction | equation | compartment | EC | gene rule | PMID
alcohol dehydrogenase (ethanol) | Ethanol + NAD+ ⇌ Acetaldehyde + H+ + NADH | cytosol | 1.1.1.1, 1.1.1.71 | ERR2230102.contigs.RAST.CDS.381 or ERR2230102.contigs.RAST.CDS.1309 | -
Aldehyde Dehydrogenase (Acetaldehyde, NAD) | Acetaldehyde + H2O + NAD+ → Acetate + 2 H+ + NADH | cytosol | 1.2.1.3, 1.2.1.5 | ERR2230102.contigs.RAST.CDS.363 or ERR2230102.contigs.RAST.CDS.380 | -
Acetyl Coenzyme A Synthetase | Acetate + ATP + CoA → Acetyl-CoA + AMP + Diphosphate | cytosol | 6.2.1.1 | - | -
Enolase | D-Glycerate 2-phosphate ⇌ H2O + Phosphoenolpyruvate | cytosol | 4.2.1.11 | ERR2230102.contigs.RAST.CDS.285 | -
Pyruvate Kinase | ADP + H+ + Phosphoenolpyruvate → ATP + Pyruvate | cytosol | 2.7.1.40 | ERR2230102.contigs.RAST.CDS.1189 | -
L-Lactate Dehydrogenase | L-lactate + NAD+ ⇌ H+ + NADH + Pyruvate | cytosol | 1.1.1.27 | ERR2230102.contigs.RAST.CDS.243 or ERR2230102.contigs.RAST.CDS.197 | -
Pyruvate,phosphate dikinase. | ATP + phosphate + Pyruvate → AMP + H+ + Phosphoenolpyruvate + Diphosphate | cytosol | 2.7.9.1 | ERR2230102.contigs.RAST.CDS.1555 | -
fructose-1-phosphate kinase | ATP + D-Fructose 1-phosphate → ADP + D-Fructose 1,6-bisphosphate + H+ | cytosol | 2.7.1.56 | (ERR2230102.contigs.RAST.CDS.1690 or ERR2230102.contigs.RAST.CDS.59) and unknown gene | -
Fructose-Bisphosphate Aldolase | D-Fructose 1,6-bisphosphate ⇌ Dihydroxyacetone phosphate + Glyceraldehyde 3-phosphate | cytosol | 4.1.2.13 | ERR2230102.contigs.RAST.CDS.333 | -
Triose-Phosphate Isomerase | Dihydroxyacetone phosphate ⇌ Glyceraldehyde 3-phosphate | cytosol | 5.3.1.1 | ERR2230102.contigs.RAST.CDS.541 | -
Glyceraldehyde-3-Phosphate Dehydrogenase | Glyceraldehyde 3-phosphate + NAD+ + phosphate ⇌ 3-Phospho-D-glyceroyl phosphate + H+ + NADH | cytosol | 1.2.1.12, 1.2.1.59 | ERR2230102.contigs.RAST.CDS.539 | -
Acylphosphatase | 3-Phospho-D-glyceroyl phosphate + H2O → 3-Phospho-D-glycerate + H+ + phosphate | cytosol | 3.6.1.7 | ERR2230102.contigs.RAST.CDS.482 | -
Phosphoglycerate Kinase | 3-Phospho-D-glycerate + ATP ⇌ 3-Phospho-D-glyceroyl phosphate + ADP | cytosol | 2.7.2.3 | ERR2230102.contigs.RAST.CDS.540 | -
Phosphoglycerate Mutase | D-Glycerate 2-phosphate ⇌ 3-Phospho-D-glycerate | cytosol | 5.4.2.1, 5.4.2.11, 5.4.2.12 | ERR2230102.contigs.RAST.CDS.542 | -
Fructose-Bisphosphatase | D-Fructose 1,6-bisphosphate + H2O → D-Fructose 6-phosphate + phosphate | cytosol | 3.1.3.11 | ERR2230102.contigs.RAST.CDS.404 | -
beta-D-Glucose 6-phosphate ketol-isomerase | beta-D-glucose 6-phosphate ⇌ D-Fructose 6-phosphate | cytosol | 5.3.1.9 | ERR2230102.contigs.RAST.CDS.503 | -
Phosphofructokinase | ATP + D-Fructose 6-phosphate → ADP + D-Fructose 1,6-bisphosphate + H+ | cytosol | 2.7.1.11 | ERR2230102.contigs.RAST.CDS.1636 | -
Glucose-6-Phosphate Isomerase | D-Glucose 6-phosphate ⇌ D-Fructose 6-phosphate | cytosol | 5.3.1.9 | ERR2230102.contigs.RAST.CDS.503 | -
aldose 1-epimerase (glucose), reversible | beta D-glucose ⇌ D-glucose | cytosol | 5.1.3.3 | ERR2230102.contigs.RAST.CDS.1708 | -
Hexokinase (D-Glucose:ATP) | ATP + D-glucose → ADP + D-Glucose 6-phosphate + H+ | cytosol | 2.7.1.1, 2.7.1.2 | ERR2230102.contigs.RAST.CDS.311 | -
alpha-D-Glucose 6-phosphate ketol-isomerase | D-Glucose 6-phosphate ⇌ beta-D-glucose 6-phosphate | cytosol | 5.3.1.9 | ERR2230102.contigs.RAST.CDS.503 | -
Phosphoglucomutase | D-Glucose 1-phosphate ⇌ D-Glucose 6-phosphate | cytosol | 5.4.2.2, 5.4.2.5, 5.4.2.8 | - | -
glucose-1-phosphate adenylyltransferase | ATP + D-Glucose 1-phosphate + H+ → ADP alpha-D-glucoside(2-) + Diphosphate | cytosol | 2.7.7.27 | ERR2230102.contigs.RAST.CDS.1989 and ERR2230102.contigs.RAST.CDS.1988 | -
ATPD-glucose 6-phosphotransferase | ATP + beta D-glucose → ADP + beta-D-glucose 6-phosphate + H+ | cytosol | 2.7.1.1 | ERR2230102.contigs.RAST.CDS.311 | -
Phosphofructokinase | ATP + D-Tagatose 6-phosphate → ADP + H+ + D-Tagatose 1,6-biphosphate | cytosol | 2.7.1.11 | ((ERR2230102.contigs.RAST.CDS.1690 or ERR2230102.contigs.RAST.CDS.59) and unknown gene) or ERR2230102.contigs.RAST.CDS.1636 | -
D-Glyceraldehyde:NAD+ Oxidoreductase Ec:1.2.1.3 | D-Glyceraldehyde + H2O + NAD+ ⇌ D-glycerate + 2 H+ + NADH | cytosol | 1.2.1.3 | ERR2230102.contigs.RAST.CDS.380 or ERR2230102.contigs.RAST.CDS.363 | -

Genes: ERR2230102.contigs.RAST.CDS.482, ERR2230102.contigs.RAST.CDS.381, ERR2230102.contigs.RAST.CDS.1309, ERR2230102.contigs.RAST.CDS.363, ERR2230102.contigs.RAST.CDS.380, ERR2230102.contigs.RAST.CDS.285, ERR2230102.contigs.RAST.CDS.333, ERR2230102.contigs.RAST.CDS.404, ERR2230102.contigs.RAST.CDS.1690, ERR2230102.contigs.RAST.CDS.59, ERR2230102.contigs.RAST.CDS.503, ERR2230102.contigs.RAST.CDS.1708, ERR2230102.contigs.RAST.CDS.539, ERR2230102.contigs.RAST.CDS.1989, ERR2230102.contigs.RAST.CDS.1988, ERR2230102.contigs.RAST.CDS.311, ERR2230102.contigs.RAST.CDS.243, ERR2230102.contigs.RAST.CDS.197, ERR2230102.contigs.RAST.CDS.1636, ERR2230102.contigs.RAST.CDS.540, ERR2230102.contigs.RAST.CDS.542, ERR2230102.contigs.RAST.CDS.1555, ERR2230102.contigs.RAST.CDS.1189, ERR2230102.contigs.RAST.CDS.541